A KEGG organism pathway
Organism: Purpureocillium takamizusanense (Eukaryotes > Fungi > Ascomycetes > Sordariomycetes)
Projected from a reference pathway through KEGG orthologs, so not all of it need apply to this organism.

Reaction sequence 1:
1. Pimeloyl-[acyl-carrier protein] => 8-Amino-7-oxononanoate. Pimeloyl-[acyl-carrier protein] + L-Alanine <=> 8-Amino-7-oxononanoate + Acyl-carrier protein + CO2 (R10124, EC 2.3.1.47). Catalysed by 8-amino-7-oxononanoate synthase: JDV02_002470.
2. New starting compound: Pimeloyl-CoA => 8-Amino-7-oxononanoate. Pimeloyl-CoA + L-Alanine <=> 8-Amino-7-oxononanoate + CoA + CO2 (R03210, EC 2.3.1.47). Catalysed by 8-amino-7-oxononanoate synthase: JDV02_002470.
3. 8-Amino-7-oxononanoate => 7,8-Diaminononanoate. S-Adenosyl-L-methionine + 8-Amino-7-oxononanoate <=> S-Adenosyl-4-methylthio-2-oxobutanoate + 7,8-Diaminononanoate (R03231, EC 2.6.1.62). Catalysed by bifunctional dethiobiotin synthetase / spermidine---8-amino-7-oxononanoate transaminase: JDV02_002469.
4. 7,8-Diaminononanoate => Dethiobiotin. ATP + 7,8-Diaminononanoate + CO2 <=> ADP + Orthophosphate + Dethiobiotin (R03182, EC 6.3.3.3). Catalysed by bifunctional dethiobiotin synthetase / spermidine---8-amino-7-oxononanoate transaminase: JDV02_002469.
5. Dethiobiotin => Biotin. Dethiobiotin + Sulfur donor + 2 S-Adenosyl-L-methionine + 2 e- + 2 H+ <=> Biotin + 2 L-Methionine + 2 5'-Deoxyadenosine (R01078, EC 2.8.1.6). Catalysed by biotin synthase: BIO2 (JDV02_002471).

Further reactions:
  Malonyl-[acp] methyl ester => 3-Ketoglutaryl-[acp] methyl ester. Malonyl-[acp] methyl ester + Malonyl-[acyl-carrier protein] <=> 3-Ketoglutaryl-[acp] methyl ester + CO2 + Acyl-carrier protein (R10115, EC 2.3.1.179). Catalysed by 3-oxoacyl-[acyl-carrier-protein] synthase II: CEM1 (JDV02_000790).
  3-Ketoglutaryl-[acp] methyl ester => 3-Hydroxyglutaryl-[acp] methyl ester. 3-Ketoglutaryl-[acp] methyl ester + NADPH + H+ <=> 3-Hydroxyglutaryl-[acp] methyl ester + NADP+ (R10116, EC 1.1.1.100). Catalysed by 3-oxoacyl-[acyl-carrier protein] reductase: JDV02_000570, JDV02_005342, JDV02_009635.
  Glutaryl-[acp] methyl ester => 3-Ketopimeloyl-[acp] methyl ester. Glutaryl-[acp] methyl ester + Malonyl-[acyl-carrier protein] <=> 3-Ketopimeloyl-[acp] methyl ester + CO2 + Acyl-carrier protein (R10119, EC 2.3.1.179). Catalysed by 3-oxoacyl-[acyl-carrier-protein] synthase II: CEM1.
  3-Ketopimeloyl-[acp] methyl ester => 3-Hydroxypimeloyl-[acp] methyl ester. 3-Ketopimeloyl-[acp] methyl ester + NADPH + H+ <=> 3-Hydroxypimeloyl-[acp] methyl ester + NADP+ (R10120, EC 1.1.1.100). Catalysed by 3-oxoacyl-[acyl-carrier protein] reductase: JDV02_000570, JDV02_005342, JDV02_009635.
  8-Amino-7-(carboxyamino)nonanoate => Dethiobiotin. 8-Amino-7-(carboxyamino)nonanoate + ATP <=> Dethiobiotin + ADP + Orthophosphate (R12934, EC 6.3.3.3). Catalysed by bifunctional dethiobiotin synthetase / spermidine---8-amino-7-oxononanoate transaminase: JDV02_002469.
  8-Amino-7-oxononanoate => 7,8-Diaminononanoate. Spermidine + 8-Amino-7-oxononanoate <=> N-(3-Aminopropyl)-4-aminobutanal + 7,8-Diaminononanoate (R13517, EC 2.6.1.127). Catalysed by bifunctional dethiobiotin synthetase / spermidine---8-amino-7-oxononanoate transaminase: JDV02_002469.
  Biotin => Biotinyl-5'-AMP. ATP + Biotin <=> Diphosphate + Biotinyl-5'-AMP (R01074, EC 6.3.4.10, 6.3.4.11, 6.3.4.15, 6.3.4.9). Catalysed by biotin---protein ligase: BPL1 (JDV02_008649).
  Biotinyl-5'-AMP => Holo-[carboxylase]. Biotinyl-5'-AMP + Apo-[carboxylase] <=> AMP + Holo-[carboxylase] (R05145, EC 6.3.4.10, 6.3.4.11, 6.3.4.15, 6.3.4.9). Catalysed by biotin---protein ligase: BPL1.

This pathway is Biotin metabolism - Purpureocillium takamizusanense.
KEGG pathway ptkz00780
Class: Metabolism > Metabolism of cofactors and vitamins

Modules complete in this genome:
  Biotin biosynthesis, pimeloyl-ACP/CoA => biotin (M00123)
